Serotonin receptor 2 and ELK-SRF/GATA4 signaling (part 1 of 2)
Organism: Danio rerio. WikiPathways WP732.
This pathway was inferred from Homo sapiens pathway WP732.gpml (WP732_r137461) with a 90.0% conversion rate.
Classified as: serotonin signaling pathway; neuron

This pathway depicts the downstream signaling of serotonin via receptors 2A, 2B, and 2C, resulting in the activation of ELK-SRF and GATA4.

Proteins on this pathway have targeted assays available via the CPTAC Assay Portal

Steps of the pathway:
- Serotonin -> htr2b (dashed line; Regulation serotonin --+> HTR2B; 11487658 (CellType: neural) However, 5-HT has also been found to promote the development of enteric neurons and to enhance their extension of neurites by stimulating 5-HT 2B receptors (Fiorica-Howells et al., 2000 ).; PMID 11487658)
- Serotonin is required for htr2cl1 (dashed line; Regulation serotonin --+> HTR2C; 14988405 The 5-hydroxytryptamine type 2A (5-HT(2A)) receptor and the 5-HT(2C) receptor are closely related members of the G-protein-coupled receptors activated by serotonin that share very similar pharmacological profiles and cellular signaling pathways. 8626761 (CellLineName: 3T3) In related experiments with cells that stably overexpress 5-HT2aR, serotonin also increased PI turnover as well as the secretion of APPs, indicating that DNF is a nonselective agonist of both 5-HT2aR and 5-HT2cR (data not shown).; PMID 14988405, 8626761)
- Serotonin is required for htr2ab (Direct Regulation serotonin --+> HTR2A; 8808177 (Organ: blood vessel, CellType: neural) Stimulation of the 5-HT2A receptors by serotonin has been reported to exert an excitatory effect on neocortical neurons in rats and mice, to facilitate ischaemia-induced release of excitatory amino acids and to mediate the vasomotor constrictor component of the response of blood vessels to 5-HT. 5-HT2A receptor antagonists have, therefore, been proposed as potential protectants against the effects of cerebral ischaemia. 14654098 (Organ: hippocampal, CellType: neural) High doses of 5-HT also recruited both 5-HT2 and 5-HT3 receptors, causing an increase in the rate and amplitude of sIPSCs. cOA (1 microM), in the presence of Y 25130, failed to potentiate the 5-HT2 receptor induced enhancement of sIPSCs. 11157082 Since 5-HT enhances GABA release ( Liu and Alreja 1997 ), 5-HT2A receptor blockade of clozapine may directly reduce pallidal GABA release. 10431683 Mirtazapine is an atypical antidepressant with alpha 2 adrenergic antagonist and serotonin 5-HT2 and 5-HT3 receptor-blocking activity. 8627578 Neomycin (3 mM) inhibited maximal 5-HT-induced contraction by approximately 50% without inhibiting [3H]5-HT binding to 5-HT2A receptors. 9016798 (Tissue: crypt) Superfusing 5-HT (10 microM) in the bath solution increased both K+ and Cl- currents, which were antagonized by the presence of ketanserin (1 microM), a selective 5-HT2A antagonist, in the bath solution. 9272731 (Tissue: mesangia) The L-type channel blocker verapamil, however, dose-dependently (0.1-10 microM) and specifically inhibited 5-HT-elicited Ca2+ signals by interference with binding of 5-HT to 5-HT2A receptors. 5-HT-mediated Ca2+ release was reduced by 80% when protein kinase C was activated by the phorbolester TPA (0.1 microM).; PMID 8808177, 11157082, 14654098, 10431683, 8627578, 9016798, 9272731)
- htr2b is linked to gnaq (Binding GNAQ ---- HTR2B; 12810613 (Organ: heart) We have generated transgenic mice overexpressing the Gq-coupled 5-HT2B receptor specifically in heart. 12738797 (CellType: cardiomyocyte) Using cultured cardiomyocytes and 5-hydroxytryptamine (5-HT)2B-receptor knockout mice as an animal model of dilated cardiomyopathy, for the first time we show that serotonin via the Gq-coupled 5-HT2B-receptor protect cardiomyocytes against serum deprivation-induced apoptosis as manifested by DNA fragmentation, nuclear chromatin condensation, and TUNEL labeling.; PMID 12810613, 12738797)
- gnaq is required for PLC (DirectRegulation GNAQ --+> PLC; 12524221 The AT1 receptor coupled to Gq leads to phospholipase C (PLC) activation and, in turn, production of inositol-1,4,5-triphosphate (IP3) and diacylglycerol, followed by Ca2+ mobilization and protein kinase C (PKC) activation.; PMID 12524221)
- PLC is required for 1,4,5-Insp3 (MolSynthesis PLC --+> 1,4,5-Insp3; 12917107 (Tissue: lens) Previous pharmacological evaluation of these sheep lens cultures indicated the presence of purinergic receptors ( 6 ); therefore, it was suspected that ATP activated a purinergic receptor-signaling pathway resulting in the activation of PLC generating IP3 and diacylglycerol. 11171588 As reported previously ( 1 ) an inhibitor of phospholipase C (PLC), U-73122 (2.5 أƒآƒأ‚آ¯أƒآ‚أ‚آ؟أƒآ‚أ‚آ½M), which inhibits IP3 production, significantly reduced spontaneous Ca2+ transients ( P < 0.05). 10199807 (Tissue: epithelia, CellLineName: cf) The P2Y2 receptor is a G protein-coupled receptor that activates the phospholipase C-dependent generation of inositol 1,4,5-trisphosphate and intracellular Ca2+ mobilization ( 5 , 35 ). 9973202 (CellLineName: H345) Binding of bombesin to its receptor in H345 cells is known to induce phospholipase C-mediated formation of the second messengers DAG and inositol 1,4,5-trisphosphate, which activate classic and novel isoforms of PKC and mobilize Ca 2+ , respectively (8 , 34 , 35) . 10706116 Activated phospholipase C metabolizes phosphatidylinositol bisphosphate to produce diacylglycerol and inositol 1,4,5-trisphosphate (7 , 8) . 16760378 (Organ: lung) PLC activation induces protein kinase C (PKC) activation and inositol 1,4,5-trisphosphate (IP 3 ) generation, which serve to increase intracellular Ca 2+ and sensitize and activate the cell's contractile machinery [ 19 , 20 ]. 12193412 (Organ: renal) Activation of phospholipase C increases the hydrolysis of PIP 2 to produce diacylglycerol and inositol 1,4,5-trisphosphate (IP 3 ). 9569230 (Tissue: glia) According to this model, mechanical stimulation of a cell activates both Ca2+-conducting channels, which allow the influx of extracellular Ca2+, and PLC, which generates IP3 in the stimulated cell.; PMID 12917107, 11171588, 10199807, 9973202, 10706116, 16760378, 12193412, 9569230)
- 1,4,5-Insp3 -> itpr1a (Direct Regulation 1,4,5-Insp3 --+> ITPR1; 11017917 (CellType: myocyte) IP3 releases Ca2+ from intracellular stores by opening specific Ca2+ channels (IP3R). 12621039 (Organ: cerebellar, CellType: Brain Stem, CellLineName: ng108-15) It has been reported that IP3 binding to the IP3R is not cooperative ( 31 , 33 ), and the same property holds true for the wild-type receptor and all of the mutant receptors except D1-223 expressed in R23-11 cells (Table I ).; PMID 11017917, 12621039)
- itpr1a is required for Calcium (MolTransport ITPR1 --+> CALCIUM; 10096607 Inositol 1,4,5-trisphosphate receptors (IP3R) are mediators of second messenger-induced intracellular calcium release. 12491767 IP3receptor (IP3R) works as an IP3 induced Ca2+ release channel and requires IP3 and Ca2+ as coagoinist. 7533300 (Tissue: skeletal muscle) Disrupting the IP3R-FKBP12 interaction increases Ca2+ flux through IP3R, an effect that is reversed by added FKBP12. 15201137 (Tissue: skeletal) Agonist-induced increase in gene expression and calcium release were blocked by the InsP(3)R inhibitors 2-aminoethoxydiphenyl borate and xestospongin C.; PMID 10096607, 12491767, 7533300, 15201137)
- Calcium -> RASGRP1 (Direct Regulation CALCIUM --+> RASGRP1; 11503142 CalDAG-GEFI and CalDAG-GEFII (identical to RasGRP) are novel, brain-enriched guanine nucleotide exchange factors (GEFs) that can be stimulated by calcium and diacylglycerol and that can activate small GTPases, including Ras and Rap1, molecules increasingly recognized as having signaling functions in neurons.; PMID 11503142)
- Calcium -> RASGRF1 (Direct Regulation CALCIUM --+> RASGRF1; 8756648 We have recently shown that the neuronal exchange factor p140 Ras-GRF becomes activated in vivo in response to elevated calcium levels.; PMID 8756648)
- RASGRP1 is required for RAS (nras, hrasb, kras) (dashed line; Regulation RASGRP1 --+> Ras; 11120810 (CellType: t cell, CellLineName: JURKAT) RasGRP can mediate Ras activation in response to TCR cross-linking in Jurkat T cells and RasGRP overexpression enhances TCR-mediated activation of ERK ( 23 ). 14532295 (CellType: keratinocyte) This result suggests that, although RasGRP1 can directly activate Ras in response to phorbol esters, PKC is still required for the downstream stimulation of the Raf/MEK/ERK pathway. 12070163 (CellType: t cell) Activated RasGRP ( 34 , 35 ) and PKCeta ( 36 , 37 ) in turn stimulate the Ras-ERK-AP-1 and NFkappaB pathways, respectively. 15604236 (CellType: keratinocyte) TPA may activate PLCe through Ras activation, which is mediated by RasGRP1, a TPA-regulated Ras-specific guanine nucleotide exchange factor (GEF) expressed in keratinocytes (13) . 10807788 (CellType: t cell) Here we show that RasGRP, a Ras activator that contains calcium-binding EF hands and a DAG-binding domain, is expressed in T cells. 12782630 Sos and RasGRP proteins are involved in linking the activation of membrane or cytoplasmic tyrosine kinases with the stimulation of Ras GTPases ( 8 ). 10777559 Both Ras-GRF and Ras-GRP/CalDAG-GEFII activate Ras and R-Ras; therefore, these GEFs appear to have two pathways for activation of JNK . 14970203 (CellLineName: WEHI 231) This could be due to synergy between RasGRP1-mediated Ras activation and parallel BCR-initiated signaling pathways not involving Ras activation.; PMID 14970203, 11120810, 14532295, 12070163, 15604236, 10807788, 12782630, 10777559)
- RAS (nras, hrasb, kras) is required for raf1a (Direct Regulation Ras --+> RAF1; PMID 8710867, 9669024)
- raf1a is required for map2k2a (Prot Modification RAF1 --+> MAP2K2; 10026206 Use of the specific MEK1/2 inhibitor, PD98059, which prevents Raf-mediated activation of MEK1/2 ( 42 ), allowed us to evaluate the role of the MEK/ERK pathway in CD40-mediated induction of IL-1eta and TNFalpha synthesis. 11124968 (CellType: promyelocyte) PMA-induced ERK activation is through a kinase cascade that requires Raf-1-dependent phosphorylation of MEK1/2 on serines 217 and 221 and MEK1/2-dependent phosphorylation of ERK1/2 on threonine 202 and tyrosine 204 ( 26 , 27 ). 7499206 PD 098059 inhibited the activation of MAPKK2 by Raf with a much higher IC value (50 أƒآƒأ‚آ¯أƒآ‚أ‚آ؟أƒآ‚أ‚آ½M) and did not inhibit the phosphorylation of other Raf or MEK kinase substrates, indicating that it exerts its effect by binding to the inactive form of MAPKK1. 11296227 (CellLineName: Sf9) Immunoprecipitated endogenous Raf-1 can phosphorylate MEK1 and -2 in vitro ( Howe et al ., 1992 ; Kyriakis et al ., 1992 ; Marais et al ., 1998 ) and the Raf/MEK/ERK cascade can be reconstituted in vitro using proteins expressed in Sf9 cells ( Macdonald et al ., 1993 ). 7797459 (CellType: fibroblast, CellLineName: PC 12) MEK1 and -2 are activated not only by Raf-1 and B-Raf ( 19 , 20 ) but also by the Mos protooncogene product( 21 , 22 ) , MEK kinase 1 (MEKK1) ( ) ( 23 ) , and other probably distinct, growth factor-stimulated activities( 24 , 25 ) .; PMID 10026206, 11124968, 7499206, 11296227, 7797459)
- raf1a is required for map2k1 (Prot Modification RAF1 --+> MAP2K1; 10693929 (Tissue: cortex, CellType: neural, CellLineName: PC 12) PD098059 blocks activation of MEK1 by Raf (Dudley et al., 1995 ) and reduces NGF-induced differentiation in PC12 cells (Alessi et al., 1995 ; Pang et al., 1995 ), as well as BDNF-induced phosphorylation of extracellular signal-regulated kinase 2 in cortical neurons (Finkbeiner et al., 1997 ). 9885231 (CellType: leukocyte) In turn, Ras activates the serine/threonine kinase Raf. 11 Upon activation, Raf phosphorylates MEK1 and MEK2.; PMID 10693929, 9885231)
- map2k2a is required for mapk1 (Prot Modification MAP2K2 --+> MAPK1; 12225966 (Tissue: muscle) We have recently reported that inhibition of muscle MAPKK1/2 (MEK1/2) abolishes isoproterenol-stimulated NKCC activity and ERK1/2 phosphorylation ( 31 ). 12393899 (Tissue: cortex, CellType: neural) To inhibit the ERK1/2 pathway, we applied PD98059, an inhibitor of MKK1 and MKK2 ( 30 ), which are upstream kinases that phosphorylate and activate ERK1/2.; PMID 12225966, 12393899)
- map2k2a is required for mapk3 (Prot Modification MAP2K2 --+> MAPK3; 12730329 Two upstream dual specificity enzyme kinases MEK1/MEK2 (MAPKKs) phosphorylate threonine and tyrosine residues of ERK1/2 and initiate an ultrasensitive downstream phosphorylation cascade ( 25 ). 12496361 (Tissue: nerve, CellType: neural) Activated Ras associates with Raf that phosphorylates and activates the mitogen-activated protein (MAP) kinase kinases MEK1 and MEK2, which in turn phosphorylate the MAP kinases ERK1 and ERK2. 12832465 All together, these results indicated that MEK2 is not essential for cell proliferation and ERK1/ERK2 activation in response to mitogens. 12584202 Because MEK1/2 phosphorylates and activates p42/p44MAPK, the inhibitor would be expected to inhibit the phosphorylation of p42/p44MAPK and their downstream targets. 10650934 Cells were pretreated for 30 min with 10 أƒآƒأ‚آ¯أƒآ‚أ‚آ؟أƒآ‚أ‚آ½ M PD98059, an inhibitor of MEK1 and -2, the MAPK kinases that are responsible for activation of ERK1 and -2. 11238126 (CellLineName: AML) MEK-1/2 activation correlated with ERK-1/2 activation in 7 of 14 AML cell lines and 2 of 5 CML cell lines. 9927426 (CellType: fibroblast, CellLineName: PC 12) Both p42 and p44MAPK are activated by dual phosphorylation on a threonine and a tyrosine residue, achieved by the dual-specificity kinase MKK1/2. 11983682 (Organ: hippocampal, CellType: neural) Hippocampal neurons were treated with UO126, an inhibitor of MEK1 and MEK2, which can activate ERK1 and ERK2.; PMID 12730329, 12496361, 12832465, 12584202, 10650934, 11238126, 9927426, 11983682)
- mapk1 is required for mapkapk2a (Prot Modification MAPK1 --+> MAPKAPK2; 14688255 This co-expression system was used previously in our laboratory to activate GST-RSK CTD ( 21 ), and ERK2 has been reported to activate MK2 ( 26 ). 8995385 (CellType: leukocyte) First, LY294002, which inhibited Erk-1 and 2 but not p38, failed to inhibit MAPKAPK-2. 8900202 (CellLineName: Pam 212) MBP is an efficient substrate for ERK1 and ERK2, whereas GST-cJun (1-169) includes the activating phosphorylation sites Ser-63 and Ser-73, which have been shown to be phosphorylated by SAPK/JNK but not by ERK1, ERK2, or p38 HOG1 ( 3 ). 2 Similarly, hsp27 is an efficient substrate for MAPKAPK2, which in turn is predominantly activated by p38 HOG1, although MAPKAPK2 can also be phosphorylated in vitro by ERK1 and ERK2 ( 29 , 30 ). -- Fig. 2. 14499342 (CellType: neutrophil) ERK phosphorylated MK2 in vitro and activated MK2 in f-methionyl-leucyl-phenylalanine (FMLP)-stimulated neutrophils. 8846784 (CellLineName: KB) In contrast, full-length GST-MAPKAP kinase-2 was phosphorylated at Thr25 (and not activated) by p42 MAPK, suggesting a role for the N-terminal domain in specifying activation by RK in vivo. 10625698 (Organ: ventricle, CellType: myocyte) Activated MAPK interacts with a number of downstream targets, including the p90 ribosomal S6 kinase (p90 Rsk ) ( 19 ) and MAPK-activated protein kinase-2 (MAPKAP-K2 ) ( 20 , 21 ), which are activated by ERK1/2 and p38 MAPK , respectively. 11463795 (Tissue: skeletal muscle, CellType: adipocyte) With respect to alternative non-PLD/PA mechanisms whereby ERK could conceivably activate PKC-eta/ , it has been reported that ERK-activated MAPK-activated kinase-2 ( 34 , 35 ) and MSK-1 ( 36 ) can act like PDK-1 and/or PDK-2 and phosphorylate PKB on serine 308 and threonine 473 residues.; PMID 14688255, 8995385, 8900202, 14499342, 8846784, 10625698, 11463795)
- mapk1 is required for gata4 (Prot Modification MAPK1 --+> GATA4; 14729955 (CellType: cardiomyocyte) Collectively, these data indicate that ERK2-mediated phosphorylation of serine 105 in GATA4 directly influences DNA binding activity. 15967790 GATA-4 also is phosphorylated by ERK in cardiomyocytes ( 27 ). 12446726 (Organ: heart, CellType: myocyte) Activation of MEK1/ERK1/ERK2 either by agonist stimulation or by expression of a constitutively active form of MEK1 results in phosphorylation of GATA-4 at serine residue 105 ( 38 ). 12239105 (Organ: heart) GATA4 transcriptional activity is stimulated through phosphorylation by ERK1/2 and p38 MAPK, although phosphorylation by GSK3? negatively regulates GATA4 activity. 11827958 (Organ: heart, Tissue: muscle) ERK inhibition with PD98059 (20 ?أƒآƒأ‚آ¯أƒآ‚أ‚آ؟أƒآ‚أ‚آ½ M ) slightly decreased p38-induced GATA-4 binding to BNP gene. 12724418 (Organ: heart, Tissue: muscle, CellLineName: HL-1) Activation of MEK1/ERK1/ERK2 either by agonist stimulation or by expression of a constitutively active form of MEK1 results in phosphorylation of GATA-4 at serine residue 105 ( 38 ).; PMID 14729955, 15967790, 12446726, 12239105, 11827958, 12724418)
- mapk1 is required for elk1 (Prot Modification MAPK1 --+> ELK1; 10463587 MAP kinase (MAPK/ERK) phosphorylates Elk-1, which is part of the ternary complex factor that binds to the serum response element in the fos promotor; JNK phosphorylates c-Jun, Elk-1, and ATF-2; and p38 kinase phosphorylates both ternary-complex-factor /Elk-1 and ATF-2. 11520792 (CellType: monocyte) TCFs, such as Elk-1, Sap-1, and Fli-1, are targets of the MAPK pathway. 36 , 37 Our data indicated that phosphorylation of Elk-1 by the MEK-ERK1/2 pathway induces Egr-1 expression in LPS-stimulated monocytes and subsequent TF gene expression. 11812784 (Organ: renal, Tissue: stroma, CellType: b cell, CellLineName: JEG3) Activated ERK1/2 phosphorylated Elk-1, which involves in the induction of the growth-related genes, suggesting that stimulative effects of low-dose irradiation were mediated by ERK1/2 activation. 11090049 (Organ: umbilical vein, Tissue: smooth muscle, CellType: fibroblast) Therefore, it has been proposed that Elk1-dependent gene activation can occur independently of SRE/SRF if it can bind to the promoter efficiently. 50 This proposition is supported by the finding that the phosphorylation of Elk1 by ERK2 increases its ability to bind to DNA without interacting with SRF 54 , 55 and by the fact that Elk1 binding is facilitated in transfection experiments with a reporter gene containing multiple high-affinity Elk1 binding sites 40 , 56 or phosphorylation in its C-terminus. 55 , 57 Even though the 9E3/cCAF promoter does not contain an SRE, Elk1 binds to the Elk1 elements and activates transcription, suggesting that thrombin-induced Elk1 activation does not require cooperation with SRF.; PMID 10463587, 11520792, 11812784, 11090049)
- mapkapk2a is required for srfb (Prot Modification MAPKAPK2 --+> SRF; 10318869 MAPKAP Kinase 2 Phosphorylates Serum Response Factor in Vitro and in Vivo * Olaf Heidenreich , Armin Neininger أƒآƒأ‚آ¯أƒآ‚أ‚آ؟أƒآ‚أ‚آ½ ** , Gerhard Schratt , Raymund Zinck أƒآƒأ‚آ¯أƒآ‚أ‚آ؟أƒآ‚أ‚آ½ || , Michael A. 12808055 MAPKAP kinase 2 phosphorylates serum response factor in vitro and in vivo.; PMID 10318869, 12808055)
- srfb is linked to elk4 (Binding ELK4 ---- SRF; PMID 11846562, 11406578)
- elk1 is linked to srfb (Binding ELK1 ---- SRF; 11053438 (Tissue: serum) Activation of Transcription Factor Elk1 during Thapsigargin-induced pip92 Expression-- Previous studies have shown that serum response element (SRE ) present in the pip92 promoter can interact with recombinant serum response factor (SRF ) and Elk1 proteins forming a tertiary complex ( 16 , 25 ). 11839761 (Tissue: serum) When phosphorylated by ERK2, Elk-1 forms a complex with the serum response factor and binds the serum response promoter element to enhance transcription from the c- fos promoter. 10477597 Also, they phosphorylate Elk1, which interacts with the serum response factor and participates in c- fos activation (reviewed in Refs. 18 and 19 ). 12600988 First, it has been concluded from many transfection (permanent and transient) experiments that the serum response factor-ELK1 complex, likely also including the nearby AP-1 proteins, is required for the optimal transcriptional response to growth factors and to phorbol esters (TPA ). 11245588 The three MAP kinase pathways regulate AP-1 activity both by increasing the transcription of the jun and fos genes and by phosphorylation of newly synthesized AP-1 transcription complexes. c-Fos gene transcription is activated by the cooperative interaction of Elk-1 with the serum response factor (SRF).; PMID 11053438, 11839761, 10477597, 12600988, 11245588)
- mapk3 is required for mapkapk2a (Prot Modification MAPK3 --+> MAPKAPK2; 7592979 In this article we use a recombinant glutathione S -transferase (GST)-MAPKAP kinase 2-fusion protein and various mutants to study the mechanism of activation of MAPKAP kinase 2 by p44 (ERK1) and p38/40 (RK) in vitro . 10753939 The ERK1 and ERK2 activator, MEK1 , has also been observed to activate MAPKAPK2 ( 58 ).; PMID 7592979, 10753939)
- mapk3 is required for gata4 (Prot Modification MAPK3 --+> GATA4; 10788492 (Organ: heart, CellType: myocyte) In this regard, it is noteworthy that GATA-4 protein has multiple ERK1/2 phosphorylation sites ( 31 ). 14681544 (CellType: cardiomyocyte) In cardiomyocytes, GATA-4 activity is positively regulated via phosphorylation at serine 105 by mitogen-activated kinases (MAPK), ERK1/ERK2, and p38 MAPK ( 90 , 91 ).; PMID 10788492, 14681544)
- mapk3 is required for elk4 (Prot Modification MAPK3 --+> ELK4; 9130707 Sap-1a is phosphorylated by ERK-1.; PMID 9130707)
- mapk3 is required for elk1 (Prot Modification MAPK3 --+> ELK1; 11463794 (CellLineName: COS-7) A, phosphorylation of Elk1 by HA-ERK1 and HA-ERK1b. 12498787 Since Erk1 and Erk2 regulate transcription from the Fos serum response element (SRE) by phosphorylating the ternary complex factors Elk-1 and SAP-1 ( Treisman, 1995 ), we examined the effect of integrin ligation on the Fos SRE. 12032150 (Organ: kidney, CellLineName: Madin Darby) In the nucleus, activated ERK1/2 continuously phosphorylate Elk-1, leading to the prolonged expression of c- fos , which results in the expression of several genes such as matrix metalloproteinase (mmp)-9 ; MMP-9 activity is required for the induction of the cell motility response. 11297525 (Tissue: marrow) In addition, the activation of ERK1/2 correlated with increased activation of the downstream transcription factor Elk-1. 11782488 (Tissue: cortex, CellType: neural, CellLineName: PC 12) It was also reported that BMK1 activation is required for neurotrophin stimulation of MEF2C in both cortical neurons and PC12 cells, distinct from ERK1/2-induced activation of Elk1 and CREB transcription factors ( 30 ). 11751459 (Tissue: lymph, CellLineName: reh) On bryo 1 treatment, the activity of ERK2 (p42) rapidly increased, with ERK1 (p44) protein levels remaining constant. p44/42 immunoprecipitates from lysates of bryo 1-treated cells had increased their ability to phosphorylate the transcription factor Elk-1. 10024371 (Organ: liver, Tissue: fat, CellType: eosinophil, CellLineName: CWSV1) Induction of the SRE occurs upon formation of a ternary complex with serum response factor, p62 TCF , and the SRE. 118 ERK1/2 was shown to phosphorylate p62 TCF (also known as elk-1 or SAP-1), resulting in enhanced ternary complex formation. 119 Thus, the SRE present in the c- fos promoter may be regulated by angiotensin II??????stimulated ERK1/2 phosphorylation of p62 TCF , as shown for EGF. 119 Activation of ERK1/2 requires activation of Ras and Raf, events that are regulated by tyrosine phosphorylation.; PMID 11463794, 12498787, 12032150, 11297525, 11782488, 11751459, 10024371)